Protein translocation > nucleus > nucleocytoplasmic transport > GTPase (Ran)
Oryza brachyantha, MapMan bin assignment (PLAZA 5.0)

Identifier: 23.5.1.3
Parent bin: Protein translocation > nucleus > nucleocytoplasmic transport

Genes assigned to this bin (1):
- LOC102709464 (GTP-binding nuclear protein Ran-2)
